Pentose and glucuronate interconversions - Rickettsiales endosymbiont of Stachyamoeba lipophora
KEGG pathway ren00040
Organism: Rickettsiales endosymbiont of Stachyamoeba lipophora (Prokaryotes > Bacteria > Alphaproteobacteria > unclassified Rickettsiales)
The steps and any description are KEGG's general ones. This genome's genes are matched to them by orthology.
Class: Metabolism > Carbohydrate metabolism

## Reactions
* UDP-glucose <=> UDP-glucuronate. UDP-glucose + H2O + 2 NAD+ <=> UDP-glucuronate + 2 NADH + 2 H+ (R00286, EC 1.1.1.22). Catalysed by UDPglucose 6-dehydrogenase: EF513_02380.
* D-Glucose 1-phosphate => UDP-glucose. UTP + D-Glucose 1-phosphate <=> Diphosphate + UDP-glucose (R00289, EC 2.7.7.9). Catalysed by UTP--glucose-1-phosphate uridylyltransferase: galU (EF513_02385).
* D-Ribulose 5-phosphate <=> D-Xylulose 5-phosphate (R01529, EC 5.1.3.1). Catalysed by ribulose-phosphate 3-epimerase: EF513_00490.
